Guanine nucleotide-binding protein gamma-beta

Organism: Rattus norvegicus

Subunits:
Guanine nucleotide-binding protein G(I)/G(S)/G(O) subunit gamma-11 (Gng11, UniProt Q4V8M0). Guanine nucleotide-binding proteins (G proteins) are involved as a modulator or transducer in various transmembrane signaling systems. The beta and gamma chains are required for the GTPase activity, for replacement of GDP by GTP, and for G protein-effector interaction (By similarity).
Guanine nucleotide-binding protein G(I)/G(S)/G(T) subunit beta-1 (Gnb1, UniProt Q9QWG8). Guanine nucleotide-binding proteins (G proteins) are involved as a modulator or transducer in various transmembrane signaling systems. The beta and gamma chains are required for the GTPase activity, for replacement of GDP by GTP, and for G protein-effector interaction.

Reactions it takes part in:
Histamine H2 receptor + Guanosine triphosphate => Guanosine diphosphate + Guanine nucleotide-binding protein alpha + Guanine nucleotide-binding protein gamma-beta + Histamine H2 receptor; catalysed by Guanine nucleotide-binding protein alpha-beta-gamma
Prostacyclin receptor + Guanosine triphosphate => Prostacyclin receptor + Guanosine diphosphate + Guanine nucleotide-binding protein alpha + Guanine nucleotide-binding protein gamma-beta; catalysed by Guanine nucleotide-binding protein alpha-beta-gamma
Adrenocorticotropic hormone receptor + Guanosine triphosphate => Adrenocorticotropic hormone receptor + Guanine nucleotide-binding protein alpha + Guanine nucleotide-binding protein gamma-beta + Guanosine diphosphate; catalysed by Guanine nucleotide-binding protein alpha-beta-gamma
5-hydroxytryptamine receptor 4 + Guanosine triphosphate => 5-hydroxytryptamine receptor 4 + Guanosine diphosphate + Guanine nucleotide-binding protein gamma-beta + Guanine nucleotide-binding protein alpha; catalysed by Guanine nucleotide-binding protein alpha-beta-gamma
5-hydroxytryptamine receptor 7 + Guanosine triphosphate => 5-hydroxytryptamine receptor 7 + Guanosine diphosphate + Guanine nucleotide-binding protein gamma-beta + Guanine nucleotide-binding protein alpha; catalysed by Guanine nucleotide-binding protein alpha-beta-gamma
5-hydroxytryptamine receptor 6 + Guanosine triphosphate => 5-hydroxytryptamine receptor 6 + Guanosine diphosphate + Guanine nucleotide-binding protein gamma-beta + Guanine nucleotide-binding protein alpha; catalysed by Guanine nucleotide-binding protein alpha-beta-gamma
Adenosine receptor A2a + Guanosine triphosphate => Adenosine receptor A2a + Guanosine diphosphate + Guanine nucleotide-binding protein gamma-beta + Guanine nucleotide-binding protein alpha; catalysed by Guanine nucleotide-binding protein alpha-beta-gamma
Adenosine receptor A2b + Guanosine triphosphate => Adenosine receptor A2b + Guanosine diphosphate + Guanine nucleotide-binding protein gamma-beta + Guanine nucleotide-binding protein alpha; catalysed by Guanine nucleotide-binding protein alpha-beta-gamma
Vasopressin V2 receptor bound to G protein complex + Guanosine triphosphate => Vasopressin V2 receptor + Guanine nucleotide-binding protein alpha + Guanine nucleotide-binding protein gamma-beta + Guanosine diphosphate
Follicle-stimulating hormone receptor bound to G protein complex + Guanosine triphosphate => Guanine nucleotide-binding protein gamma-beta + Guanine nucleotide-binding protein alpha + Follicle-stimulating hormone receptor + Guanosine diphosphate
Lutropin-choriogonadotropic hormone receptor + Guanosine triphosphate => Guanine nucleotide-binding protein alpha + Lutropin-choriogonadotropic hormone receptor + Guanosine diphosphate + Guanine nucleotide-binding protein gamma-beta; catalysed by Guanine nucleotide-binding protein alpha-beta-gamma

Regulation:
Guanine nucleotide-binding protein alpha-beta-gamma activates (+) Guanine nucleotide-binding protein gamma-beta